Organism: Oryza sativa Japonica Group
Source: MapMan bin assignment (MapMan store resource 541)

Genes assigned to this bin (1):
- LOC4344231 (xylose isomerase)

MapMan bin: Enzyme classification > EC_5 isomerases > EC_5.3 intramolecular oxidoreductase
Identifier: 50.5.3
Parent bin: Enzyme classification > EC_5 isomerases
